Tinf2
Organism: Rattus norvegicus (translated from human by orthology)
Identifier: A6KH37

Regulation collected from pathway and interaction resources:
Acd (Adrenocortical dysplasia protein homolog) activates Tinf2 [HINT, HPRD, HuRI, IntAct, Lit-BM-17, SPIKE, Wang; PMID 15231715, 16880378, 25910212, 26496610, 29160297, 33961781, 15181449, 21044950, 25416956, 31515488, 15383534, 16713569]
Csnk2a1 (Casein kinase II subunit alpha) acts on Tinf2 [PhosphoSite; PMID 29581185]
Nsmce2 activates Tinf2 [SPIKE; PMID 19308705]
Rps6ka3 acts on Tinf2 [HPRD, PhosphoSite, REACH, RLIMS-P, SIGNOR, Sparser, iPTMnet, phosphoELM; PMID 23977114]
Sp1 (Transcription factor Sp1) induces transcription of Tinf2 [ENCODE-proximal, ExTRI, RegNetwork, SIGNOR, TRED, TRRUST, DoRothEA confidence A; PMID 21731707, 9399940]
Nr3c1 induces transcription of Tinf2 [ENCODE-proximal, ExTRI, NTNU.Curated; PMID 23342266]
Binding partners, no direction known: Pot1 [HINT, IntAct, Lit-BM-17, SPIKE; PMID 15316005, 26496610, 33961781, 35271311, 21044950, 12768206, 15181449, 15231715, 15383534, 20811636, 17145710]; Terf1 [HINT, HPRD, IntAct, LMPID, Lit-BM-17, SPIKE; PMID 10581025, 11701125, 15316005, 15383534, 16880378, 17589526, 18202258, 19487455, 26496610, 33961781, 16169070, 21044950, 25416956, 15133513, 15181449, 20811636, 26186194]; Terf2 [DIP, HINT, HPRD, IntAct, Lit-BM-17, SPIKE; PMID 16880378, 19287395, 15316005, 15383534, 18202258, 26496610, 29160297, 33961781, 35271311, 15292264, 21044950, 15181449, 20811636, 23307557, 17145710]; Terf2ip [HINT, SPIKE; PMID 15383534, 16880378, 19287395, 26496610, 33961781, 17145710]